Gluconeogenesis in Sinorhizobium saheli

Class: Carbohydrate biosynthesis. Proteins placed by automatic annotation (unreviewed entries).

Member: glucose-6-phosphate isomerase (EC 5.3.1.9). Genes: pgi (ATB98_20460, A0A178YQ38)
  alpha-D-glucose 6-phosphate = beta-D-fructose 6-phosphate [RHEA:11816]
Member: triose-phosphate isomerase (EC 5.3.1.1). Genes: tpiA (ATB98_26750, A0A178YDX3)
  D-glyceraldehyde 3-phosphate = dihydroxyacetone phosphate [RHEA:18585]
Member: phosphoenolpyruvate carboxykinase (ATP) (EC 4.1.1.49). Genes: pckA (ATB98_25110, A0A178Y5K3)
  oxaloacetate + ATP = phosphoenolpyruvate + ADP + CO2 [RHEA:18617]
Member: pyruvate carboxylase (EC 6.4.1.1). Genes: ATB98_11085 (A0A178YDN0)
  hydrogencarbonate + pyruvate + ATP = oxaloacetate + ADP + phosphate + H(+) [RHEA:20844]
